One subsystem of ccrgem Chondrus 1.3, a genome-scale metabolic model of Chondrus crispus: 3 reactions and 5 genes.

1. acetyl-CoA C-acyltransferase
   3,22-dioxochol-4-en-24-oyl-CoA + coenzyme A → acetyl-CoA + 3-oxo-4-pregnene-20-carboxyl-CoA  (cytosol)
   Genes: (CHC_T00009349001_1) or (CHC_T00009422001_1)

2. cholesterol dehydrogenase
   cholesterol + NAD+ → NADH + cholest-5-en-3-one + H+  (cytosol)
   Genes: (CHC_T00003646001_1) or (CHC_T00007359001_1)

3. 3-hydroxyacyl-CoA dehydrogenase
   NAD+ + 24-hydroxy-3-oxocholest-4-en-26-oyl-CoA → H+ + NADH + 3,24-dioxocholest-4-en-26-oyl-CoA  (cytosol)
   Genes: (CHC_T00009349001_1) or (CHC_T00008557001_1) or (CHC_T00009422001_1)

Subsystem: cholesterol degradation to androstenedione II (cholesterol dehydrogenase)